Organism: Mus musculus (translated from human by orthology)

Regulation collected from pathway and interaction resources:
Creb1 (Cyclic AMP-responsive element-binding protein 1) induces transcription of [this gene product] [ExTRI, GEREDB, NTNU.Curated; PMID 20398052]
Binding partners, no direction known: Zbtb8a [HuRI, IntAct; PMID 25416956, 32296183]

Target: Armcx1
Identifier: Q9CX83
Protein name: Armadillo repeat-containing X-linked protein 1